Organism: Lanius ludovicianus. Proteins placed by automatic annotation (unreviewed entries).

Sub-pathway: UMP from uridine
Step 1 of 1: uridine/cytidine kinase (EC 2.7.1.48). Genes: Uckl1_0 (LANLUD_R13546, A0A7K5S230), Uck1 (LANLUD_R04903, A0A7K5S4I8), Uck2 (LANLUD_R14000, A0A7K5SCT0), Uckl1_1 (LANLUD_R05233, A0A7K5SF15)
  cytidine + ATP = CMP + ADP + H(+) [RHEA:24674]
  uridine + ATP = UMP + ADP + H(+) [RHEA:16825]

Sub-pathway: uracil from uridine (phosphorylase route)
Step 1 of 1: uridine phosphorylase (EC 2.4.2.3); pyrimidine-nucleoside phosphorylase (EC 2.4.2.2). Genes: Upp2 (LANLUD_R12516, A0A7K5RQN6), Upp1 (LANLUD_R09765, A0A7K5RST9)
  uridine + phosphate = alpha-D-ribose 1-phosphate + uracil [RHEA:24388]

Pathway: UMP biosynthesis via salvage pathway (pyrimidine metabolism) in Lanius ludovicianus.
